DTDP-L-rhamnose biosynthesis in Nakamurella antarctica

Class: Carbohydrate biosynthesis. Proteins placed by automatic annotation (unreviewed entries).

Other members. Genes: rfbD (EH165_10730, A0A3G8ZMQ9)
